CRTAM
Organism: Callithrix jacchus

Receptors in cell-cell communication lists:
CADM1: listed by ConnectomeDB2025; inferred from the human pair; PMID 16091383, 30131958